Thyroid hormone biosynthesis in Thinocorus orbignyianus

Class: Hormone biosynthesis. Proteins placed by automatic annotation (unreviewed entries).

Member: NAD(P)H oxidase (H2O2-forming) (EC 1.6.3.1). Genes: Duox2 (THIORB_R00782, A0A7L1XED6)
  NADPH + O2 + H(+) = H2O2 + NADP(+) [RHEA:11260]
  NADH + O2 + H(+) = H2O2 + NAD(+) [RHEA:11264]
Member: iodide peroxidase (EC 1.11.1.8). Genes: Tpo (THIORB_R02414, A0A7L1XKY7)
  [thyroglobulin]-3-iodo-L-tyrosine + iodide + H2O2 + H(+) = [thyroglobulin]-3,5-diiodo-L-tyrosine + 2 H2O [RHEA:48960]
  [thyroglobulin]-L-tyrosine + iodide + H2O2 + H(+) = [thyroglobulin]-3-iodo-L-tyrosine + 2 H2O [RHEA:48956]
  [thyroglobulin]-3-iodo-L-tyrosine + [thyroglobulin]-3,5-diiodo-L-tyrosine + H2O2 = [thyroglobulin]-3,3',5-triiodo-L-thyronine + [thyroglobulin]-dehydroalanine + 2 H2O [RHEA:48968]
  2 [thyroglobulin]-3,5-diiodo-L-tyrosine + H2O2 = [thyroglobulin]-L-thyroxine + [thyroglobulin]-dehydroalanine + 2 H2O [RHEA:48964]
  2 iodide + H2O2 + 2 H(+) = diiodine + 2 H2O [RHEA:23336]
